Transferases: glycosyltransferases (EC 2.4) in the metabolic network misc_iNJ661m of Mycobacterium tuberculosis (strain ATCC 25618 / H37Rv)

- Nicotinate-nucleotide dimethylbenzimidazole phosphoribosyltransferase (NNDMBRT): nicotinate beta-D-ribonucleotide + 5,6-dimethylbenzimidazole => alpha-ribazole 5'-phosphate + H(+) + nicotinate [cytoplasm]. Genes: cobT. EC 2.4.2.21
- Purine-nucleoside phosphorylase (Inosine) (PUNP5): alpha-D-ribose 1-phosphate + hypoxanthine <=> inosine + phosphate [cytoplasm]. Genes: deoD. EC 2.4.2.1
- Purine-nucleoside phosphorylase (Adenosine) (PUNP1): alpha-D-ribose 1-phosphate + adenine <=> adenosine + phosphate [cytoplasm]. Genes: deoD. EC 2.4.2.1
- Glycogen synthase (ADPGlc) (GLCS1): ADP-alpha-D-glucose => ADP + alpha-maltotetraose [cytoplasm]. EC 2.4.1.21
- Guanine phosphoribosyltransferase (GUAPRT): 5-phospho-alpha-D-ribose 1-diphosphate + guanine => GMP + diphosphate [cytoplasm]. EC 2.4.2.8, 2.4.2.22
- Hypoxanthine phosphoribosyltransferase (Hypoxanthine) (HXPRT): 5-phospho-alpha-D-ribose 1-diphosphate + hypoxanthine => IMP + diphosphate [cytoplasm]. Genes: hpt. EC 2.4.2.8
- Purine-nucleoside phosphorylase (Deoxyadenosine) (PUNP2): 2-deoxy-alpha-D-ribose 1-phosphate + adenine <=> 2'-deoxyadenosine + phosphate [cytoplasm]. Genes: deoD. EC 2.4.2.1
- Purine-nucleoside phosphorylase (Guanosine) (PUNP3): alpha-D-ribose 1-phosphate + guanine <=> guanosine + phosphate [cytoplasm]. Genes: deoD. EC 2.4.2.1
- Purine-nucleoside phosphorylase (Deoxyguanosine) (PUNP4): 2-deoxy-alpha-D-ribose 1-phosphate + guanine <=> 2'-deoxyguanosine + phosphate [cytoplasm]. Genes: deoD. EC 2.4.2.1
- Purine-nucleoside phosphorylase (Deoxyinosine) (PUNP6): 2-deoxy-alpha-D-ribose 1-phosphate + hypoxanthine <=> 2'-deoxyinosine + phosphate [cytoplasm]. Genes: deoD. EC 2.4.2.1
- UDP-N-acetylglucosamine-N-acetylmuramyl-(pentapeptide)pyrophosphoryl-undecaprenol N-acetylglucosamine transferase (UAGPT2): UDP-N-acetyl-alpha-D-glucosamine + Undecaprenyl-diphospho-N-acetylmuramoyl-L-alanyl-gamma-D-glutamyl-L-lysyl-D-alanyl-D-alanine => UDP + Undecaprenyl-diphospho-N-acetylmuramoyl-(N-acetylglucosamine)-L-alanyl-gamma-D-glutamyl-L-lysyl-D-alanyl-D-alanine [cytoplasm]. Genes: murG. EC 2.4.1.227
- UDP-N-acetylglucosamine-N-acetylmuramyl-(pentapeptide)pyrophosphoryl-undecaprenol N-acetylglucosamine transferase (UAGPT3): UDP-N-acetyl-alpha-D-glucosamine + Undecaprenyl-diphospho-N-acetylmuramoyl-L-alanyl-D-glutamyl-meso-2,6-diaminopimeloyl-D-alanyl-D-alanine => UDP + H(+) + Undecaprenyl-diphospho-N-acetylmuramoyl-(N-acetylglucosamine)-L-ala-D-glu-meso-2,6-diaminopimeloyl-D-ala-D-ala [cytoplasm]. Genes: murG. EC 2.4.1.227
- ATP phosphoribosyltransferase (ATPPRT): 5-phospho-alpha-D-ribose 1-diphosphate + ATP + 3 H(+) => diphosphate + 1-(5-Phosphoribosyl)-ATP [cytoplasm]. Genes: hisG. EC 2.4.2.17
- (NAPRTr): nicotinate beta-D-ribonucleotide + diphosphate <=> 5-phospho-alpha-D-ribose 1-diphosphate + H(+) + nicotinate [cytoplasm]. Genes: pncB2. EC 2.4.2.11
- Nicotinate-nucleotide diphosphorylase (carboxylating) (NNDPR): 5-phospho-alpha-D-ribose 1-diphosphate + 2 H(+) + quinolinate => nicotinate beta-D-ribonucleotide + diphosphate + CO2 [cytoplasm]. Genes: nadC. EC 2.4.2.19
- Orotate phosphoribosyltransferase (ORPT): orotidine 5'-phosphate + diphosphate <=> 5-phospho-alpha-D-ribose 1-diphosphate + orotate [cytoplasm]. Genes: pyrE. EC 2.4.2.10
- Purine-nucleoside phosphorylase (Xanthosine) (PUNP7): alpha-D-ribose 1-phosphate + xanthine <=> xanthosine + phosphate [cytoplasm]. Genes: deoD. EC 2.4.2.1
- UDP N acetylglucosamine N acetylmuramyl pentapeptide pyrophosphoryl undecaprenol N acetylglucosamine transferase (UAGPT1): UDP-N-acetyl-alpha-D-glucosamine + Undecaprenyl-diphospho-N-acetylmuramoyl-L-alanyl-D-glutamyl-L-lysyl- D-alanyl-D-alanine => UDP + undecaprenyldiphospho-N-acetyl-(N-acetylglucosaminyl)muramoyl-L-alanyl-D-glutamyl-L-lysyl-D-alanyl-D-alanine [cytoplasm]. Genes: murG. EC 2.4.1.227
- Xanthine phosphoribosyltransferase (XPPT): 5-phospho-alpha-D-ribose 1-diphosphate + xanthine => XMP + diphosphate [cytoplasm]. EC 2.4.2.22
- Adenine phosphoribosyltransferase (ADPT): 5-phospho-alpha-D-ribose 1-diphosphate + adenine => diphosphate + AMP [cytoplasm]. Genes: apt. EC 2.4.2.7
- Anthranilate phosphoribosyltransferase (ANPRT): 5-phospho-alpha-D-ribose 1-diphosphate + anthranilate => diphosphate + N-(5-phospho-beta-D-ribosyl)anthranilate [cytoplasm]. Genes: trpD. EC 2.4.2.18
- Thymidine phosphorylase (TMDPP): 2-deoxy-alpha-D-ribose 1-phosphate + thymine <=> thymidine + phosphate [cytoplasm]. Genes: deoA. EC 2.4.2.4
- Deoxyuridine phosphorylase (DURIPP): 2-deoxy-alpha-D-ribose 1-phosphate + uracil <=> 2'-deoxyuridine + phosphate [cytoplasm]. EC 2.4.2.1, 2.4.2.4, 2.4.2.2, 2.4.2.3
- Alpha,alpha-trehalose-phosphate synthase (UDP-forming) (TRE6PS): D-glucose 6-phosphate + UDP-alpha-D-glucose => UDP + alpha,alpha-trehalose 6-phosphate + H(+) [cytoplasm]. Genes: otsA. EC 2.4.1.15
- Uracil phosphoribosyltransferase (UPPRT): 5-phospho-alpha-D-ribose 1-diphosphate + uracil => diphosphate + UMP [cytoplasm]. Genes: upp. EC 2.4.2.9
- Phosphoribose transferase (undecaprenyl phosphate) (DCPT): 5-phospho-alpha-D-ribose 1-diphosphate + trans,octa-cis-decaprenyl phosphate + H(+) => diphosphate + trans,octa-cis-decaprenylphospho-beta-D-ribofuranose 5-phosphate [cytoplasm]. Genes: ubiA. EC 2.4.2.45
